GMP biosynthesis in Pestalotiopsis fici W106-1

Class: Purine metabolism. Proteins placed by automatic annotation (unreviewed entries).

Sub-pathway: GMP from XMP (L-Gln route)
Step 1 of 1: GMP synthase (glutamine-hydrolyzing) (EC 6.3.5.2). Genes: PFICI_04999 (W3XAK1)
  XMP + L-glutamine + ATP + H2O = GMP + L-glutamate + AMP + diphosphate + 2 H(+) [RHEA:11680]
